Purine synthesis in Clostridium aerotolerans DSM 5434
Subsystem of AGORA2 Clostridium aerotolerans DSM 5434, a genome-scale metabolic model of Clostridium aerotolerans DSM 5434, version 2.01. It holds 11 reactions and 9 genes.

- N6-(1,2-Dicarboxyethyl)-AMP ⇌ AMP + Fumarate in the cytosol. adenylsuccinate lyase (EC 4.3.2.2), encoded by T546_RS0101535.
- (S)-2-[5-Amino-1-(5-phospho-D-ribosyl)imidazole-4-carboxamido]succinate ⇌ 5-Amino-1-(5-Phospho-D-ribosyl)imidazole-4-carboxamide + Fumarate in the cytosol. adenylosuccinate lyase (EC 4.3.2.2), encoded by T546_RS0101535.
- 10-Formyltetrahydrofolate + 5-Amino-1-(5-Phospho-D-ribosyl)imidazole-4-carboxamide ⇌ 5-Formamido-1-(5-phospho-D-ribosyl)imidazole-4-carboxamide + 5,6,7,8-Tetrahydrofolate in the cytosol. Phosphoribosylaminoimidazolecarboxamide Formyltransferase (EC 2.1.2.3), encoded by T546_RS0104935 and T546_RS0104935.
- H2O + IMP ⇌ 5-Formamido-1-(5-phospho-D-ribosyl)imidazole-4-carboxamide in the cytosol. IMP Cyclohydrolase (EC 2.1.2.3, 3.5.4.10), encoded by T546_RS0104935 and T546_RS0104935.
- L-glutamine + H2O + 5-Phospho-alpha-D-ribose 1-diphosphate → L-glutamate + Diphosphate + 5-Phospho-beta-D-ribosylamine in the cytosol. Glutamine Phosphoribosyldiphosphate Amidotransferase (EC 2.4.2.14), encoded by T546_RS0101530.
- ATP + Glycine + 5-Phospho-beta-D-ribosylamine → ADP + N1-(5-Phospho-D-ribosyl)glycinamide + H+ + phosphate in the cytosol. phosphoribosylglycinamide synthetase (EC 6.3.4.13), encoded by T546_RS0101720.
- 10-Formyltetrahydrofolate + N1-(5-Phospho-D-ribosyl)glycinamide → N2-Formyl-N1-(5-phospho-D-ribosyl)glycinamide + H+ + 5,6,7,8-Tetrahydrofolate in the cytosol. phosphoribosylglycinamide formyltransferase, irreversible (EC 2.1.2.2), encoded by T546_RS0101715.
- ATP + N2-Formyl-N1-(5-phospho-D-ribosyl)glycinamide + L-glutamine + H2O → ADP + 2-(Formamido)-N1-(5-phospho-D-ribosyl)acetamidine + L-glutamate + H+ + phosphate in the cytosol. Phosphoribosylformylglycinamidine Synthase (EC 6.3.5.3), encoded by T546_RS0110990 and unknown gene and T546_RS0110990.
- ATP + 2-(Formamido)-N1-(5-phospho-D-ribosyl)acetamidine → ADP + 5-amino-1-(5-phospho-D-ribosyl)imidazole + 2 H+ + phosphate in the cytosol. phosphoribosylaminoimidazole synthase (EC 6.3.3.1), encoded by T546_RS0101710.
- 5-amino-1-(5-phospho-D-ribosyl)imidazole + ATP + Bicarbonate → 5-amino-1-(5-phospho-D-ribosyl)imidazole-4-carboxylate + ADP + H+ + phosphate in the cytosol. Phosphoribosylaminoimidazole carboxylase (EC 4.1.1.21), encoded by unknown gene and T546_RS0101705.
- 5-amino-1-(5-phospho-D-ribosyl)imidazole-4-carboxylate + L-aspartate + ATP → (S)-2-[5-Amino-1-(5-phospho-D-ribosyl)imidazole-4-carboxamido]succinate + ADP + H+ + phosphate in the cytosol. phosphoribosylaminoimidazolesuccinocarboxamide synthase (EC 6.3.2.6), encoded by T546_RS0101525.